Organism: Oryza sativa Kitaake
Source: MapMan bin assignment (PLAZA 5.0)

Genes assigned to this bin (1):
- OsKitaake07g055300

MapMan bin: DNA damage response > nonhomologous end-joining (NHEJ) repair > Ku70-Ku80 helicase complex > component KU70
Identifier: 14.4.1.1
Parent bin: DNA damage response > nonhomologous end-joining (NHEJ) repair > Ku70-Ku80 helicase complex
